Aflatoxin biosynthesis in Octadecabacter antarcticus 307
Subsystem of Path2Models BMID000000142220, a genome-scale metabolic model of Octadecabacter antarcticus 307. It holds 1 reaction and 5 genes.
The model assigns no subsystems; reactions are grouped by the KEGG pathway of their KEGG reaction, so a group may be only a fragment of its pathway. Arrows are two-way because the pipeline did not curate directions.

1. Acetyl-CoA:carbon-dioxide ligase (ADP-forming) (MNXR358_i), EC 6.4.1.2
   H(+) + malonyl-CoA(5-) + ADP + phosphate <=> acetyl-CoA(4-) + ATP + bicarbonate  (intracellular)
   Genes: OAN307_c02210 or OAN307_c04970 or OAN307_c07780 or OAN307_c12740 or OAN307_c12750

Genes: OAN307_c02210, OAN307_c04970, OAN307_c07780, OAN307_c12740, OAN307_c12750